Pathway: Phenylalanine metabolism - Phenylobacterium sp. NIBR 498073
KEGG pathway phey00360
Organism: Phenylobacterium sp. NIBR 498073 (Prokaryotes > Bacteria > Alphaproteobacteria > Phenylobacterium)
Genes are placed on KEGG's reference pathway by orthology. The organism may not use every step.
Only part of this genome's gene assignments is listed here.
Class: Metabolism > Amino acid metabolism

Reactions:
2-Hydroxy-6-ketononatrienedioate => 2-Hydroxy-2,4-pentadienoate. 2-Hydroxy-6-ketononatrienedioate + H2O <=> 2-Hydroxy-2,4-pentadienoate + Fumarate (R06789, EC 3.7.1.14). Catalysed by 2-hydroxy-6-oxonona-2,4-dienedioate hydrolase: O4N75_11985.
4-Hydroxy-2-oxopentanoate => Acetaldehyde. Acetaldehyde + Pyruvate <=> 4-Hydroxy-2-oxopentanoate (R00750, EC 4.1.3.39). Catalysed by 4-hydroxy 2-oxovalerate aldolase: dmpG (O4N75_11980).
Acetaldehyde <=> Acetyl-CoA. Acetaldehyde + CoA + NAD+ <=> Acetyl-CoA + NADH + H+ (R00228, EC 1.2.1.10). Catalysed by acetaldehyde dehydrogenase: O4N75_11975.
2-Hydroxy-6-oxonona-2,4-diene-1,9-dioate => Succinate + 2-Hydroxy-2,4-pentadienoate. 2-Hydroxy-2,4-pentadienoate + Succinate <=> 2-Hydroxy-6-oxonona-2,4-diene-1,9-dioate + H2O (R02603, EC 3.7.1.14). Catalysed by 2-hydroxy-6-oxonona-2,4-dienedioate hydrolase: O4N75_11985.
Phenylpyruvate <=> L-Phenylalanine. L-Phenylalanine + 2-Oxoglutarate <=> Phenylpyruvate + L-Glutamate (R00694, EC 2.6.1.9). Catalysed by histidinol-phosphate aminotransferase: hisC (O4N75_01905), hisC (O4N75_18460).
Phenylpyruvate => 2-Hydroxyphenylacetate. Phenylpyruvate + Oxygen <=> 2-Hydroxyphenylacetate + CO2 (R01372, EC 1.13.11.27). Catalysed by 4-hydroxyphenylpyruvate dioxygenase: hppD (O4N75_15570).
L-Phenylalanine => 2-Phenylacetamide. L-Phenylalanine + Oxygen <=> 2-Phenylacetamide + CO2 (R00698, EC 1.11.1.21). Catalysed by catalase-peroxidase: katG (O4N75_08295).
L-Phenylalanine => L-Tyrosine. Tetrahydrobiopterin + L-Phenylalanine + Oxygen <=> Dihydrobiopterin + L-Tyrosine + H2O (R01795, EC 1.14.16.1). Catalysed by phenylalanine-4-hydroxylase: phhA (O4N75_11345).
